A KEGG organism pathway
Organism: Shewanella violacea (Prokaryotes > Bacteria > other Gammaproteobacteria > Shewanella)
Genes are placed on KEGG's reference pathway by orthology. The organism may not use every step.

[Reaction sequence 1]
(1) L-Glutamate => L-Glutamyl-tRNA(Glu). tRNA(Glu) + L-Glutamate + ATP <=> L-Glutamyl-tRNA(Glu) + Diphosphate + AMP (R05578, EC 6.1.1.17). Catalysed by glutamyl-tRNA synthetase: gltX (SVI_1542).
(2) L-Glutamyl-tRNA(Glu) => (S)-4-Amino-5-oxopentanoate. L-Glutamyl-tRNA(Glu) + NADPH + H+ <=> (S)-4-Amino-5-oxopentanoate + tRNA(Glu) + NADP+ (R04109, EC 1.2.1.70). Catalysed by glutamyl-tRNA reductase: hemA (SVI_3383).
(3) (S)-4-Amino-5-oxopentanoate => 5-Aminolevulinate. 5-Aminolevulinate <=> (S)-4-Amino-5-oxopentanoate (R02272, EC 5.4.3.8). Catalysed by glutamate-1-semialdehyde 2,1-aminomutase: hemL-1 (SVI_0895), hemL-2 (SVI_3511).
(4) 5-Aminolevulinate => Porphobilinogen. 2 5-Aminolevulinate <=> Porphobilinogen + 2 H2O (R00036, EC 4.2.1.24). Catalysed by porphobilinogen synthase: hemB (SVI_3815).
(5) Porphobilinogen => Hydroxymethylbilane. 4 Porphobilinogen + H2O <=> Hydroxymethylbilane + 4 Ammonia (R00084, EC 2.5.1.61). Catalysed by hydroxymethylbilane synthase: hemC (SVI_3841).
(6) Hydroxymethylbilane => Uroporphyrinogen III. Hydroxymethylbilane <=> Uroporphyrinogen III + H2O (R03165, EC 4.2.1.75). Catalysed by uroporphyrinogen-III synthase: hemD (SVI_3842).
(7) Uroporphyrinogen III => Coproporphyrinogen III. Uroporphyrinogen III <=> Coproporphyrinogen III + 4 CO2 (R03197, EC 4.1.1.37). Catalysed by uroporphyrinogen decarboxylase: hemE (SVI_3909).
(8) Coproporphyrinogen III => Protoporphyrinogen IX. Coproporphyrinogen III + Oxygen <=> Protoporphyrinogen IX + 2 CO2 + 2 H2O (R03220, EC 1.3.3.3). Catalysed by coproporphyrinogen III oxidase: hemF (SVI_0070). Alternatively: Coproporphyrinogen III + 2 S-Adenosyl-L-methionine <=> Protoporphyrinogen IX + 2 CO2 + 2 L-Methionine + 2 5'-Deoxyadenosine (R06895, EC 1.3.98.3). Catalysed by oxygen-independent coproporphyrinogen III oxidase: hemN (SVI_0082).
(9) Protoporphyrinogen IX => Protoporphyrin. Protoporphyrinogen IX + 3 Quinone <=> Protoporphyrin + 3 Hydroquinone (R09489, EC 1.3.5.3). Catalysed by menaquinone-dependent protoporphyrinogen oxidase: SVI_0056.
(10) Protoporphyrin => Heme. Protoporphyrin + Fe2+ <=> Heme + 2 H+ (R00310, EC 4.98.1.1). Catalysed by protoporphyrin/coproporphyrin ferrochelatase: hemH (SVI_2775).

[Reaction sequence 2]
(1) Cob(II)yrinate a,c diamide => Adenosyl cobyrinate a,c diamide. 2 ATP + 2 Cob(II)yrinate a,c diamide + [Reduced NADPH---hemoprotein reductase] <=> 2 Triphosphate + 2 Adenosyl cobyrinate a,c diamide + [Oxidized NADPH---hemoprotein reductase] (R12184, EC 2.5.1.17). Catalysed by cob(I)alamin adenosyltransferase: cobO (SVI_0660).
(2) Adenosyl cobyrinate a,c diamide => Adenosyl cobyrinate hexaamide. Adenosyl cobyrinate a,c diamide + 4 L-Glutamine + 4 ATP + 4 H2O <=> Adenosyl cobyrinate hexaamide + 4 L-Glutamate + 4 Orthophosphate + 4 ADP (R05225, EC 6.3.5.10). Catalysed by adenosylcobyric acid synthase: cobQ (SVI_0659).
(3) Adenosyl cobyrinate hexaamide => Adenosyl cobinamide. ATP + Adenosyl cobyrinate hexaamide + (R)-1-Aminopropan-2-ol <=> ADP + Orthophosphate + Adenosyl cobinamide (R07302, EC 6.3.1.10). Catalysed by adenosylcobinamide-phosphate synthase: SVI_0911.
(4) Adenosyl cobinamide => Adenosyl cobinamide phosphate. Adenosyl cobinamide + ATP <=> Adenosyl cobinamide phosphate + ADP (R05221, EC 2.7.1.156). Catalysed by adenosylcobinamide kinase / adenosylcobinamide-phosphate guanylyltransferase: cobU (SVI_0658). Alternatively: Adenosyl cobinamide + GTP <=> Adenosyl cobinamide phosphate + GDP (R06558, EC 2.7.1.156). Catalysed by adenosylcobinamide kinase / adenosylcobinamide-phosphate guanylyltransferase: cobU.
  Alternative to steps 3-4: Adenosyl cobyrinate hexaamide => Adenosyl cobinamide phosphate. Adenosyl cobyrinate hexaamide + D-1-Aminopropan-2-ol O-phosphate + ATP <=> Adenosyl cobinamide phosphate + ADP + Orthophosphate (R06529, EC 6.3.1.10). Catalysed by adenosylcobinamide-phosphate synthase: SVI_0911.
(5) Adenosyl cobinamide phosphate => Adenosine-GDP-cobinamide. Adenosyl cobinamide phosphate + GTP <=> Adenosine-GDP-cobinamide + Diphosphate (R05222, EC 2.7.7.62). Catalysed by adenosylcobinamide kinase / adenosylcobinamide-phosphate guanylyltransferase: cobU.
(6) New starting compound: Dimethylbenzimidazole => N1-(5-Phospho-alpha-D-ribosyl)-5,6-dimethylbenzimidazole. Nicotinate D-ribonucleotide + Dimethylbenzimidazole <=> Nicotinate + N1-(5-Phospho-alpha-D-ribosyl)-5,6-dimethylbenzimidazole + H+ (R04148, EC 2.4.2.21). Catalysed by nicotinate-nucleotide--dimethylbenzimidazole phosphoribosyltransferase: cobT (SVI_0656).
(7) N1-(5-Phospho-alpha-D-ribosyl)-5,6-dimethylbenzimidazole => alpha-Ribazole. N1-(5-Phospho-alpha-D-ribosyl)-5,6-dimethylbenzimidazole + H2O <=> alpha-Ribazole + Orthophosphate (R04594, EC 3.1.3.73). Catalysed by alpha-ribazole phosphatase: SVI_0653.
(8) Adenosine-GDP-cobinamide + alpha-Ribazole => Cobamide coenzyme. Cobamide coenzyme + GMP <=> Adenosine-GDP-cobinamide + alpha-Ribazole (R05223, EC 2.7.8.26). Catalysed by adenosylcobinamide-GDP ribazoletransferase: cobS (SVI_0657).

[Reaction sequence 3 (genes listed for only part of it)]
(1) L-Glutamyl-tRNA(Glu) => (S)-4-Amino-5-oxopentanoate. Reaction R04109 (hemA), as in step 2 of reaction sequence 1.
(2) (S)-4-Amino-5-oxopentanoate => 5-Aminolevulinate. Reaction R02272 (hemL-1, hemL-2), as in step 3 of reaction sequence 1.
(3) 5-Aminolevulinate => Porphobilinogen. Reaction R00036 (hemB), as in step 4 of reaction sequence 1.
(4) Porphobilinogen => Hydroxymethylbilane. Reaction R00084 (hemC), as in step 5 of reaction sequence 1.
(5) Hydroxymethylbilane => Uroporphyrinogen III. Reaction R03165 (hemD), as in step 6 of reaction sequence 1.
(6) Uroporphyrinogen III => Precorrin 2. 2 S-Adenosyl-L-methionine + Uroporphyrinogen III <=> 2 S-Adenosyl-L-homocysteine + Precorrin 2 (R03194, EC 2.1.1.107). Catalysed by uroporphyrin-III C-methyltransferase: cobA-1 (SVI_0588), cobA-2 (SVI_2702), cobA-3 (SVI_3522); uroporphyrin-III C-methyltransferase: hemX (SVI_3843).
(7) Precorrin 2 => Sirohydrochlorin. Precorrin 2 + NAD+ <=> Sirohydrochlorin + NADH + H+ (R03947, EC 1.3.1.76). Catalysed by precorrin-2 dehydrogenase: SVI_1580.
(8) Sirohydrochlorin => Siroheme. Reaction R02864. No gene is listed for this step.

[Further reactions]
  Hydrogenobyrinate a,c diamide => Cob(II)yrinate a,c diamide. Hydrogenobyrinate a,c diamide + Cobalt ion + ATP + H2O <=> Cob(II)yrinate a,c diamide + Orthophosphate + ADP + H+ (R05227, EC 6.6.1.2). Catalysed by cobaltochelatase CobN: SVI_2667.
  Coproporphyrin III => Fe-coproporphyrin III. Fe-coproporphyrin III + 2 H+ <=> Coproporphyrin III + Fe2+ (R11329, EC 4.99.1.9). Catalysed by protoporphyrin/coproporphyrin ferrochelatase: hemH.
  Cob(I)yrinate a,c diamide => Adenosyl cobyrinate a,c diamide. Cob(I)yrinate a,c diamide + ATP <=> Adenosyl cobyrinate a,c diamide + Triphosphate (R05220, EC 2.5.1.17). Catalysed by cob(I)alamin adenosyltransferase: cobO.
  Uroporphyrinogen I => Coproporphyrinogen I. Uroporphyrinogen I <=> Coproporphyrinogen I + 4 CO2 (R04972, EC 4.1.1.37). Catalysed by uroporphyrinogen decarboxylase: hemE.
  Fe2+ => Fe3+. Oxygen + 4 Fe2+ + 4 H+ <=> 4 Fe3+ + 2 H2O (R00078, EC 1.16.3.1). Catalysed by bacterioferritin: bfr1 (SVI_2149), bfr2 (SVI_2150).
  Heme => Heme O. Heme + H2O + trans,trans-Farnesyl diphosphate <=> Heme O + Diphosphate (R07411, EC 2.5.1.141). Catalysed by heme o synthase: cyoE-1 (SVI_0182), cyoE-2 (SVI_4323).
  Heme O => Heme A. Heme O + H2O + 2 Acceptor <=> Heme A + 2 Reduced acceptor (R07412, EC 1.17.99.9). Catalysed by heme a synthase: SVI_0183.
  Heme => Biliverdin-IX-delta + Fe2+. Heme + 3 Reduced acceptor + 3 Oxygen <=> Biliverdin-IX-delta + CO + Fe2+ + 3 Acceptor + 3 H2O (R11816, EC 1.14.99.58). Catalysed by heme oxygenase (biliverdin-IX-beta and delta-forming): SVI_3556.
  Heme => Biliverdin-IX-beta + Fe2+. Heme + 3 Reduced acceptor + 3 Oxygen <=> Biliverdin-IX-beta + CO + Fe2+ + 3 Acceptor + 3 H2O (R11817, EC 1.14.99.58). Catalysed by heme oxygenase (biliverdin-IX-beta and delta-forming): SVI_3556.
  Cob(I)alamin => Cobamide coenzyme. ATP + Cob(I)alamin <=> Triphosphate + Cobamide coenzyme (R01492, EC 2.5.1.17). Catalysed by cob(I)alamin adenosyltransferase: cobO.
  Cobinamide => Adenosyl cobinamide. ATP + Cobinamide <=> Triphosphate + Adenosyl cobinamide (R07268, EC 2.5.1.17). Catalysed by cob(I)alamin adenosyltransferase: cobO.

This pathway is Porphyrin metabolism - Shewanella violacea.
KEGG pathway svo00860
Class: Metabolism > Metabolism of cofactors and vitamins

[Modules complete in this genome]
  Heme biosynthesis, plants and bacteria, glutamate => heme (M00121)
  Cobalamin biosynthesis, cobyrinate a,c-diamide => cobalamin (M00122)
